One subsystem of AGORA2 Bifidobacterium choerinum DSM 20434, a genome-scale metabolic model of Bifidobacterium choerinum DSM 20434, version 2.01: 5 reactions and 4 genes.

- Dextran 40, 1,6-alpha-D-Glucan + 40 H2O → 40 Maltose in the extracellular space. alpha-dextrin endo-1,6-alpha-glucosidase/ pullulanase (EC 3.2.1.41), no gene assigned.
- H2O + Melibiose → D-Galactose + D-glucose in the cytosol. a-galactosidase (melibiose) (EC 3.2.1.22), encoded by K312_RS0107985 or K312_RS0107350 or K312_RS0100300.
- H2O + Stachyose ⇌ D-Galactose + Raffinose in the cytosol. a-galactosidase (stachyose) (EC 3.2.1.22), encoded by K312_RS0100300 or K312_RS0107350 or K312_RS0107985.
- H2O + Raffinose → D-Galactose + Sucrose in the cytosol. Raffinose galactohydrolase (EC 3.2.1.22), encoded by K312_RS0107985 or K312_RS0100300 or K312_RS0107350.
- H2O + Sucrose → D-Fructose + D-glucose in the cytosol. sucrose hydrolyzing enzyme (EC 3.2.1.26), encoded by K312_RS0100330.

Genes: K312_RS0107985, K312_RS0107350, K312_RS0100300, K312_RS0100330

Subsystem: Plant polysaccharide degradation